Platelet calcium homeostasis

Organism: Drosophila melanogaster
Source: Reactome R-DME-418360

Inferred computationally, by protein orthology, from the curated human pathway; names of forms and residue numbers follow that pathway's proteins.

References, PMID: 18308196, 19422456

Part of: Platelet homeostasis
Contains the pathways:
- Reduction of cytosolic Ca++ levels
- Elevation of cytosolic Ca2+ levels

Genes (sub-pathways included) (11): CG31960, Calx, Itpr, PMCA, SERCA, TpnC25D, TpnC4, TpnC41C, TpnC47D, TpnC73F, azot